MapMan bin: External stimuli response > pathogen > effector-triggered immunity (ETI) network > EDS1-PAD4/SAG101 signalling heterodimers > component EDS1
Species: Panicum hallii
Database: MapMan bin assignment (PLAZA 5.0)
Identifier: 26.9.2.4.1
Parent bin: External stimuli response > pathogen > effector-triggered immunity (ETI) network > EDS1-PAD4/SAG101 signalling heterodimers

Genes assigned to this bin (2):
- Pahal.2G254800
- Pahal.8G057400
